Propanoate degradation in Roseicella aquatilis

Class: Organic acid metabolism. Proteins placed by automatic annotation (unreviewed entries).

Member: methylisocitrate lyase (EC 4.1.3.30). Genes: prpB (EXY23_01635, A0A4R4DZL5)
  (2S,3R)-3-hydroxybutane-1,2,3-tricarboxylate = pyruvate + succinate [RHEA:16809]
